AGORA2 Lachnospiraceae nov ERR2221266: Pentose phosphate pathway
Organism: Lachnospiraceae nov ERR2221266
15 reactions and 20 genes.
Reactions are grouped by the subsystem they have in other AGORA2 strains.

- ATP + 2-deoxy-D-ribose → 2-deoxy-D-ribose 5-phosphate(2-) + ADP + proton in the cytoplasm. Deoxyribokinase (EC 2.7.1.15), encoded by ERR2221266.contigs.RAST.CDS.664.
- 2-deoxy-D-ribose 5-phosphate(2-) ⇌ Acetaldehyde + Glyceraldehyde 3-phosphate in the cytoplasm. 2-Deoxy-D-ribose-5-phosphate acetaldehyde-lyase (EC 4.1.2.4), encoded by ERR2221266.contigs.RAST.CDS.1561.
- Glyceraldehyde 3-phosphate + Sedoheptulose 7-phosphate ⇌ D-Erythrose 4-phosphate + D-Fructose 6-phosphate in the cytoplasm. Transaldolase (EC 2.2.1.2), encoded by ERR2221266.contigs.RAST.CDS.1734.
- Sedoheptulose 1,7-bisphosphate ⇌ Dihydroxyacetone phosphate + D-Erythrose 4-phosphate in the cytoplasm. Sedoheptulose 1,7-bisphosphate D-glyceraldehyde-3-phosphate-lyase (EC 4.1.2.13), encoded by ERR2221266.contigs.RAST.CDS.2105.
- D-Erythrose 4-phosphate + D-xylulose 5-phosphate(2-) ⇌ D-Fructose 6-phosphate + Glyceraldehyde 3-phosphate in the cytoplasm. Transketolase (EC 2.2.1.1), encoded by ERR2221266.contigs.RAST.CDS.1066 or ERR2221266.contigs.RAST.CDS.1973 or ERR2221266.contigs.RAST.CDS.1732 or ERR2221266.contigs.RAST.CDS.1733 or ERR2221266.contigs.RAST.CDS.1065 or ERR2221266.contigs.RAST.CDS.1974.
- alpha-D-Ribose 5-phosphate + D-xylulose 5-phosphate(2-) ⇌ Glyceraldehyde 3-phosphate + Sedoheptulose 7-phosphate in the cytoplasm. Transketolase (EC 2.2.1.1), encoded by ERR2221266.contigs.RAST.CDS.1973 or ERR2221266.contigs.RAST.CDS.1732 or ERR2221266.contigs.RAST.CDS.1066 or ERR2221266.contigs.RAST.CDS.1974 or ERR2221266.contigs.RAST.CDS.1065 or ERR2221266.contigs.RAST.CDS.1733.
- ATP + Sedoheptulose 7-phosphate → ADP + proton + Sedoheptulose 1,7-bisphosphate in the cytoplasm. ATPSedoheptulose 7-phosphate 1-phosphotransferase (EC 2.7.1.11), encoded by ERR2221266.contigs.RAST.CDS.2106 or ERR2221266.contigs.RAST.CDS.2590.
- 2-Deoxy-D-ribose 1-phosphate ⇌ 2-deoxy-D-ribose 5-phosphate(2-) in the cytoplasm. 2-Deoxy-D-Ribose 1-Phosphate 1, 5-Phosphomutase Ec:5.4.2.7, encoded by ERR2221266.contigs.RAST.CDS.2577.
- Gluconolactone + Water ⇌ D-gluconate + proton in the cytoplasm. D-Glucono-1,5-lactone lactonohydrolase (EC 3.1.1.17), encoded by ERR2221266.contigs.RAST.CDS.1711.
- alpha-D-Ribose 1-phosphate ⇌ alpha-D-Ribose 5-phosphate in the cytoplasm. Phosphopentomutase (EC 5.4.2.-, 5.4.2.2, 5.4.2.7), encoded by ERR2221266.contigs.RAST.CDS.2577.
- ATP + alpha-D-Ribose 5-phosphate ⇌ AMP + proton + 5-Phospho-alpha-D-ribose 1-diphosphate in the cytoplasm. Phosphoribosylpyrophosphate Synthetase (EC 2.7.6.1), encoded by ERR2221266.contigs.RAST.CDS.1000.
- alpha-D-Ribose 5-phosphate ⇌ D-ribulose 5-phosphate(2-) in the cytoplasm. Ribose-5-Phosphate Isomerase (EC 5.3.1.6), encoded by ERR2221266.contigs.RAST.CDS.662 or ERR2221266.contigs.RAST.CDS.1030.
- D-ribulose 5-phosphate(2-) ⇌ D-xylulose 5-phosphate(2-) in the cytoplasm. Ribulose 5-Phosphate 3-Epimerase (EC 5.1.3.1), encoded by ERR2221266.contigs.RAST.CDS.678 or ERR2221266.contigs.RAST.CDS.1303.
- ATP + D-ribose → ADP + proton + alpha-D-Ribose 5-phosphate in the cytoplasm. Ribokinase (EC 2.7.1.15), encoded by ERR2221266.contigs.RAST.CDS.664.
- Nicotinamide adenine dinucleotide + xylitol ⇌ proton + Nicotinamide adenine dinucleotide - reduced + D-xylulose in the cytoplasm. Xylitol Dehydrogenase (D-Xyulose-Forming) (EC 1.1.1.9), encoded by ERR2221266.contigs.RAST.CDS.710.